293424.17 (emmamglass/bacterialvaginosis_interactions): Nicotinate and nicotinamide metabolism
Organism: uncultured Gardnerella sp.
12 reactions and 11 genes.
The model file names no subsystems; reactions are grouped by the subsystem or pathway that their identifiers have in BiGG, VMH, KEGG or MetaCyc, so a group may be only a fragment of its pathway.
Gene identifiers with a prefix, such as tep:TepRe1_1603, appear to be sequence matches in KEGG and can belong to other species.

- Nicotinamide + H2O <-> NH3 + Niacin in the cytosol. Nicotinamidase (EC 3.5.1.19, 3.5.1.4), encoded by tep:TepRe1_1603.
- PPi + Nicotinate ribonucleotide <-> Niacin + PRPP in the cytosol. Nicotinate Phosphoribosyltransferase (EC 2.4.2.11), encoded by gva:HMPREF0424_0330 or aaxa:NCTC10138_01451.
- H2O + NAD -> AMP + 2 H+ + Nicotinamide ribonucleotide in the cytosol. NAD diphosphatase (EC 3.6.1.22, 3.6.1.9), encoded by poc:NCTC13071_01717.
- ATP + Nicotinamide ribonucleotide <-> PPi + NAD in the cytosol. Atp:Nicotinamide-Nucleotide Adenylyltransferase, Nucleus (EC 2.7.7.1, 2.7.7.18), encoded by gva:HMPREF0424_1016 or mul:MUL_3692.
- H2O + Nicotinamide ribonucleotide <-> NH3 + Nicotinate ribonucleotide in the cytosol. Nicotinamide-D-ribonucleotide amidohydrolase (EC 3.5.1.42), encoded by gvg:HMPREF0421_20869.
- Nicotinate ribonucleotide + ATP -> Deamido-NAD + PPi in the cytosol. Atp:Nicotinamide-Nucleotide Adenylyltransferase, Nucleus (EC 2.7.7.1, 2.7.7.18), encoded by gva:HMPREF0424_1016 or mul:MUL_3692.
- H2O + Deamido-NAD <-> AMP + 2 H+ + Nicotinate ribonucleotide in the cytosol. Deamino-NAD+ nucleotidohydrolase (EC 3.6.1.22, 3.6.1.9), encoded by poc:NCTC13071_01717.
- H2O + Nicotinate ribonucleotide -> Nicotinate D-ribonucleoside + Phosphate in the cytosol. Nicotinate D-ribonucleotide phosphohydrolase (EC 3.1.3.5), encoded by bih:BIP78_1623.
- H2O + ATP + L-Glutamine + Deamido-NAD -> NAD + PPi + AMP + L-Glutamate + 2 H+ in the cytosol. Nad(+) Synthase (Glutamine-Hydrolysing) (EC 6.3.5.1), encoded by gva:HMPREF0424_0887.
- H2O + Nicotinamide ribonucleotide <-> N-Ribosylnicotinamide + Phosphate in the cytosol. Nicotinamide ribonucleotide phosphohydrolase (EC 3.1.3.5), encoded by bih:BIP78_1623.
- ATP + NAD <-> NADP + ADP + H+ in the cytosol. Rxnbwi-19.X (EC 2.7.1.23), encoded by gvg:HMPREF0421_20594.
- NAD + NADPH <-> NADH + NADP in the cytosol. Nad(P)(+) Transhydrogenase (B-Specific) (EC 1.6.1.1, 1.6.1.2, 1.6.1.3), encoded by lxx:Lxx22580.

Genes: gva:HMPREF0424_1016, mul:MUL_3692, gvg:HMPREF0421_20869, gva:HMPREF0424_0330, aaxa:NCTC10138_01451, tep:TepRe1_1603, poc:NCTC13071_01717, gvg:HMPREF0421_20594, gva:HMPREF0424_0887, bih:BIP78_1623, lxx:Lxx22580